protein N-glycosylation initial phase (eukaryotic)

Organism: Zea mays CML69
Source: MaizeGDB_E2P2_CML69 E2P2 pathway table (computationally predicted pathway/genome database)

Identifier: MANNOSYL-CHITO-DOLICHOL-BIOSYNTHESIS
Synonyms: mannosyl-chito-dolichol biosynthesis; eukaryotic N-linked glycosylation initial steps; dolichyl-diphosphooligosaccharide biosynthesis and attachment
Pathway class: Oligosaccharide Biosynthesis; Protein Glycosylation
Linked pathways: Glc3Man9(GlcNAc)2-[protein] -> protein N-glycosylation (yeast) processing in the ER; UDP-α-D-glucose -> UDP-α-D-glucose biosynthesis I; GDP-α-D-mannose -> GDP-mannose biosynthesis; a dolichyl phosphate -> dolichol and dolichyl phosphate biosynthesis
Evidence in the reference record: experimental
References: PMID 11278778, 10336995, 9878760, 16100113, 15615718, 8472892, 3896128

Summary (from the reference record of this pathway):
General Information: Eukaryotes synthesize asparagine-linked glycans using the lipid-linked precursor, dolichyl-diphosphooligosaccharide. Animals, plants, most fungi, Dictyostelium discoideum (slime mold), and Euglena gracilis use this tetradecasaccharide (14-sugar) precursor, although other protists glycosylate the precursor differently [PMID 15665075, 6088086]. The pathway for N-glycosylation is highly conserved. There is sequence similarity between some of the eukaryotic glycosyltransferases and bacterial transferases involved in murein and lipopolysaccharide biosynthesis. In addition, an N-linked protein glycosylation pathway similar to eukaryotes is found in the archaea (reviewed in [PMID 9878760]). The biosynthetic pathway for this lipid-linked precursor begins with the phosphorylation of dolichol, followed by stepwise addition of sugar residues to form the product dolichyl-diphosphooligosaccharide. This pathway is of particular interest in humans, because defects in the glycosyltransferases involved lead to congenital disorders of glycosylation. The genetic analysis of this pathway in a model organism, the budding yeast Saccharomyces cerevisiae, has helped to elucidate the molecular basis of these disorders (reviewed in [PMID 11306275]). Note that in plants, little information is known concerning the biosynthesis of dolichols [PMID 15336563]. Dolichyl phosphate is the essential carrier lipid for glycosyl residues. Each of the glycosyl residues is added by a specific glycosyltransferase, although not all have been defined [PMID 10517826]. Reactions in this pathway without defined or putative enzymes are indicated as hypothetical. The substrate specificity of these enzymes results in a highly ordered assembly of glycosyl residues [PMID 10336995]. Very little information regarding this pathway is available for the species Arabidopsis thaliana.

Steps:
1. a dolichyl phosphate + UDP-N-acetyl-α-D-glucosamine => N-acetyl-α-D-glucosaminyl-diphosphodolichol + UMP (EC 2.7.8.15; 2.7.8.15-RXN)
   enzyme: UDP-N-acetylglucosamine--dolichyl-phosphate N-acetylglucosaminephosphotransferase, encoded by Zm00020ab111460, Zm00020ab334300
2. N-acetyl-α-D-glucosaminyl-diphosphodolichol + UDP-N-acetyl-α-D-glucosamine => N-acetyl-β-D-glucosaminyl-(1→4)-N-acetyl-α-D-glucosaminyl-diphosphodolichol + H+ + UDP (EC 2.4.1.141; 2.4.1.141-RXN)
   enzyme: N-acetylglucosaminyldiphosphodolichol N-acetylglucosaminyltransferase, encoded by Zm00020ab268790, Zm00020ab276890, Zm00020ab386750
3. N-acetyl-β-D-glucosaminyl-(1→4)-N-acetyl-α-D-glucosaminyl-diphosphodolichol + GDP-α-D-mannose => β-D-Man-(1→4)-β-D-GlcNAc-(1→4)-α-D-GlcNAc-diphosphodolichol + H+ + GDP (EC 2.4.1.142; 2.4.1.142-RXN)
   enzyme: chitobiosyldiphosphodolichol beta-mannosyltransferase, encoded by Zm00020ab006510, Zm00020ab311730, Zm00020ab407610, Zm00020ab428310
4. β-D-Man-(1→4)-β-D-GlcNAc-(1→4)-α-D-GlcNAc-diphosphodolichol + GDP-α-D-mannose => α-D-Man-(1→3)-β-D-Man-(1→4)-β-D-GlcNAc-(1→4)-α-D-GlcNAc-diphosphodolichol + H+ + GDP (EC 2.4.1.132; RXN-5462)
   enzyme: GDP-Man:Man1GlcNAc2-PP-dolichol alpha-1,3-mannosyltransferase, encoded by Zm00020ab073180
5. α-D-Man-(1→3)-β-D-Man-(1→4)-β-D-GlcNAc-(1→4)-α-D-GlcNAc-diphosphodolichol + GDP-α-D-mannose => α-D-Man-(1→3)-[α-D-Man-(1→6)]-α-D-Man-(1→4)-β-D-GlcNAc-(1→4)-α-D-GlcNAc-diphosphodolichol + H+ + GDP (EC 2.4.1.257; RXN-5463)
   enzyme: GDP-Man:Man2GlcNAc2-PP-dolichol alpha-1,6-mannosyltransferase, encoded by Zm00020ab073180
6. α-D-Man-(1→3)-[α-D-Man-(1→6)]-α-D-Man-(1→4)-β-D-GlcNAc-(1→4)-α-D-GlcNAc-diphosphodolichol + 2 GDP-α-D-mannose => α-D-Man-(1→2)-α-D-Man-(1→2)-α-D-Man-(1→3)-[α-D-Man-(1→6)]-β-D-Man-(1→4)-β-D-GlcNAc-(1→4)-α-D-GlcNAc-diphosphodolichol + 2 GDP + 2 H+ (EC 2.4.1.131; RXN-5464)
   enzyme: GDP-Man:Man3GlcNAc2-PP-dolichol alpha-1,2-mannosyltransferase, encoded by Zm00020ab030430
7. α-D-Man-(1→2)-α-D-Man-(1→2)-α-D-Man-(1→3)-[α-D-Man-(1→6)]-β-D-Man-(1→4)-β-D-GlcNAc-(1→4)-α-D-GlcNAc-diphosphodolichol [in] => α-D-Man-(1→2)-α-D-Man-(1→2)-α-D-Man-(1→3)-[α-D-Man-(1→6)]-β-D-Man-(1→4)-β-D-GlcNAc-(1→4)-α-D-GlcNAc-diphosphodolichol [out] (RXN-16592)
   no enzyme is linked to this step in the database
8. GDP-α-D-mannose + a dolichyl phosphate => a dolichyl β-D-mannosyl phosphate + GDP (EC 2.4.1.83; 2.4.1.83-RXN)
   enzyme: dolichyl-phosphate beta-D-mannosyltransferase, encoded by Zm00020ab059750, Zm00020ab063590, Zm00020ab348070
9. a dolichyl β-D-mannosyl phosphate [in] => a dolichyl β-D-mannosyl phosphate [out] (RXN-16594)
   no enzyme is linked to this step in the database
10. α-D-Man-(1→2)-α-D-Man-(1→2)-α-D-Man-(1→3)-[α-D-Man-(1→6)]-β-D-Man-(1→4)-β-D-GlcNAc-(1→4)-α-D-GlcNAc-diphosphodolichol + a dolichyl β-D-mannosyl phosphate => α-D-Man-(1→2)-α-D-Man-(1→2)-α-D-Man-(1→3)-[α-D-Man-(1→3)-α-D-Man-(1→6)]-β-D-Man-(1→4)-β-D-GlcNAc-(1→4)-α-D-GlcNAc-diphosphodolichol + a dolichyl phosphate + H+ (EC 2.4.1.258; RXN-5466)
   enzyme: dolichyl-P-Man:Man5GlcNAc2-PP-dolichol alpha-1,3-mannosyltransferase, encoded by Zm00020ab123480
   follows step 7
11. α-D-Man-(1→2)-α-D-Man-(1→2)-α-D-Man-(1→3)-[α-D-Man-(1→3)-α-D-Man-(1→6)]-β-D-Man-(1→4)-β-D-GlcNAc-(1→4)-α-D-GlcNAc-diphosphodolichol + a dolichyl β-D-mannosyl phosphate => α-D-Man-(1→2)-α-D-Man-(1→2)-α-D-Man-(1→3)-[α-D-Man-(1→2)-α-D-Man-(1→3)-α-D-Man-(1→6)]-β-D-Man-(1→4)-β-D-GlcNAc-(1→4)-α-D-GlcNAc-diphosphodolichol + a dolichyl phosphate + H+ (EC 2.4.1.259; RXN-5467)
   enzyme: dolichyl-P-Man:Man6GlcNAc2-PP-dolichol alpha-1,2-mannosyltransferase, encoded by Zm00020ab120910, Zm00020ab150630, Zm00020ab232460, Zm00020ab232550
12. α-D-Man-(1→2)-α-D-Man-(1→2)-α-D-Man-(1→3)-[α-D-Man-(1→2)-α-D-Man-(1→3)-α-D-Man-(1→6)]-β-D-Man-(1→4)-β-D-GlcNAc-(1→4)-α-D-GlcNAc-diphosphodolichol + a dolichyl β-D-mannosyl phosphate => α-D-Man-a-(1→2)-α-D-Man-(1→2)-α-D-Man-(1→3)-[α-D-Man-(1→2)-α-D-Man-(1→3)-[α-D-Man-(1→6)]-α-D-Man-(1→6)]-β-D-Man-(1→4)-β-D-GlcNAc-(1→4)-α-D-GlcNAc-diphosphodolichol + a dolichyl phosphate + H+ (EC 2.4.1.260; RXN-5468)
   enzyme: dolichyl-P-Man:Man7GlcNAc2-PP-dolichol alpha-1,6-mannosyltransferase, encoded by Zm00020ab076090, Zm00020ab232460, Zm00020ab435110
13. α-D-Man-a-(1→2)-α-D-Man-(1→2)-α-D-Man-(1→3)-[α-D-Man-(1→2)-α-D-Man-(1→3)-[α-D-Man-(1→6)]-α-D-Man-(1→6)]-β-D-Man-(1→4)-β-D-GlcNAc-(1→4)-α-D-GlcNAc-diphosphodolichol + a dolichyl β-D-mannosyl phosphate => α-D-Man-(1→2)-α-D-Man-(1→2)-α-D-Man-(1→3)-[α-D-Man-(1→2)-α-D-Man-(1→3)-[α-D-Man-(1→2)-α-D-Man-(1→6)]-α-D-Man-(1→6)]-β-D-Man-(1→4)-β-D-GlcNAc-(1→4)-α-D-GlcNAc-diphosphodolichol + a dolichyl phosphate + H+ (EC 2.4.1.261; RXN-5469)
   enzyme: dolichyl-P-Man:Man8GlcNAc2-PP-dolichol alpha-1,2-mannosyltransferase, encoded by Zm00020ab120910, Zm00020ab150630, Zm00020ab232460, Zm00020ab232550
14. a dolichyl phosphate + UDP-α-D-glucose => a dolichyl β-D-glucosyl phosphate + UDP (EC 2.4.1.117; 2.4.1.117-RXN)
   enzyme: dolichyl-phosphate beta-glucosyltransferase, encoded by Zm00020ab063310
15. a dolichyl β-D-glucosyl phosphate [in] => a dolichyl β-D-glucosyl phosphate [out] (RXN-16593)
   no enzyme is linked to this step in the database
16. α-D-Man-(1→2)-α-D-Man-(1→2)-α-D-Man-(1→3)-[α-D-Man-(1→2)-α-D-Man-(1→3)-[α-D-Man-(1→2)-α-D-Man-(1→6)]-α-D-Man-(1→6)]-β-D-Man-(1→4)-β-D-GlcNAc-(1→4)-α-D-GlcNAc-diphosphodolichol + a dolichyl β-D-glucosyl phosphate => α-D-Glc-(1→3)-α-D-Man-(1→2)-α-D-Man-(1→2)-α-D-Man-(1→3)-[α-D-Man-(1→2)-α-D-Man-(1→3)-[α-D-Man-(1→2)-α-D-Man-(1→6)]-α-D-Man-(1→6)]-β-D-Man-(1→4)-β-D-GlcNAc-(1→4)-α-D-GlcNAc-diphosphodolichol + a dolichyl phosphate + H+ (EC 2.4.1.267; RXN-5470)
   enzyme: dolichyl-P-Glc:Man9GlcNAc2-PP-dolichol alpha-1,3-glucosyltransferase, encoded by Zm00020ab016200, Zm00020ab422880
   follows step 13
17. α-D-Glc-(1→3)-α-D-Man-(1→2)-α-D-Man-(1→2)-α-D-Man-(1→3)-[α-D-Man-(1→2)-α-D-Man-(1→3)-[α-D-Man-(1→2)-α-D-Man-(1→6)]-α-D-Man-(1→6)]-β-D-Man-(1→4)-β-D-GlcNAc-(1→4)-α-D-GlcNAc-diphosphodolichol + a dolichyl β-D-glucosyl phosphate => α-D-Glc-(1→3)-α-D-Glc-(1→3)-α-D-Man-(1→2)-α-D-Man-(1→2)-α-D-Man-(1→3)-[α-D-Man-(1→2)-α-D-Man-(1→3)-[α-D-Man-(1→2)-α-D-Man-(1→6)]-α-D-Man-(1→6)]-β-D-Man-(1→4)-β-D-GlcNAc-(1→4)-α-D-GlcNAc-diphosphodolichol + a dolichyl phosphate + H+ (EC 2.4.1.265; RXN-5471)
   enzyme: dolichyl-P-Glc:Glc1Man9GlcNAc2-PP-dolichol alpha-1,3-glucosyltransferase, encoded by Zm00020ab254360
18. α-D-Glc-(1→3)-α-D-Glc-(1→3)-α-D-Man-(1→2)-α-D-Man-(1→2)-α-D-Man-(1→3)-[α-D-Man-(1→2)-α-D-Man-(1→3)-[α-D-Man-(1→2)-α-D-Man-(1→6)]-α-D-Man-(1→6)]-β-D-Man-(1→4)-β-D-GlcNAc-(1→4)-α-D-GlcNAc-diphosphodolichol + a dolichyl β-D-glucosyl phosphate => α-D-Glc-(1→2)-α-D-Glc-(1→3)-α-D-Glc-(1→3)-α-D-Man-(1→2)-α-D-Man-(1→2)-α-D-Man-(1→3)-[α-D-Man-(1→2)-α-D-Man-(1→3)-[α-D-Man-(1→2)-α-D-Man-(1→6)]-α-D-Man-(1→6)]-β-D-Man-(1→4)-β-D-GlcNAc-(1→4)-α-D-GlcNAc-diphosphodolichol + a dolichyl phosphate + H+ (EC 2.4.1.256; RXN-5472)
   enzyme: dolichyl-P-Glc:Glc2Man9GlcNAc2-PP-dolichol alpha-1,2-glucosyltransferase, encoded by Zm00020ab079050
19. α-D-Glc-(1→2)-α-D-Glc-(1→3)-α-D-Glc-(1→3)-α-D-Man-(1→2)-α-D-Man-(1→2)-α-D-Man-(1→3)-[α-D-Man-(1→2)-α-D-Man-(1→3)-[α-D-Man-(1→2)-α-D-Man-(1→6)]-α-D-Man-(1→6)]-β-D-Man-(1→4)-β-D-GlcNAc-(1→4)-α-D-GlcNAc-diphosphodolichol + a [protein]-L-asparagine => a dolichyl diphosphate + Glc3Man9(GlcNAc)2-[protein] [in] + H+ [in] (EC 2.4.99.18; 2.4.1.119-RXN)
   enzyme: dolichyl-diphosphooligosaccharide--protein glycotransferase, encoded by Zm00020ab002300, Zm00020ab006710, Zm00020ab034360, Zm00020ab042290, Zm00020ab067020, Zm00020ab077490, Zm00020ab091830, Zm00020ab096180, Zm00020ab105910, Zm00020ab140170, Zm00020ab145120, Zm00020ab154490, Zm00020ab154970, Zm00020ab159460, Zm00020ab297840, Zm00020ab307230, Zm00020ab370140, Zm00020ab385020, Zm00020ab423270, Zm00020ab435950, Zm00020ab441120, Zm00020ab450360

Genes (48): Zm00020ab111460, Zm00020ab334300, Zm00020ab268790, Zm00020ab276890, Zm00020ab386750, Zm00020ab006510, Zm00020ab311730, Zm00020ab407610, Zm00020ab428310, Zm00020ab073180, Zm00020ab030430, Zm00020ab059750, Zm00020ab063590, Zm00020ab348070, Zm00020ab123480, Zm00020ab120910, Zm00020ab150630, Zm00020ab232460, Zm00020ab232550, Zm00020ab076090, Zm00020ab435110, Zm00020ab063310, Zm00020ab016200, Zm00020ab422880, Zm00020ab254360, Zm00020ab079050, Zm00020ab002300, Zm00020ab006710, Zm00020ab034360, Zm00020ab042290, Zm00020ab067020, Zm00020ab077490, Zm00020ab091830, Zm00020ab096180, Zm00020ab105910, Zm00020ab140170, Zm00020ab145120, Zm00020ab154490, Zm00020ab154970, Zm00020ab159460, Zm00020ab297840, Zm00020ab307230, Zm00020ab370140, Zm00020ab385020, Zm00020ab423270, Zm00020ab435950, Zm00020ab441120, Zm00020ab450360
